Iron-sulfur cluster biosynthesis in Paraburkholderia sediminicola

Class: Cofactor biosynthesis. Proteins placed by automatic annotation (unreviewed entries).

Member: cysteine desulfurase (EC 2.8.1.7). Genes: iscS (LMG24238_06002, A0A6J5CFZ5)
  (sulfur carrier)-H + L-cysteine = (sulfur carrier)-SH + L-alanine [RHEA:43892]
